# RNA biosynthesis > RNA polymerase II-dependent transcription > transcription elongation > SPT6-IWS1 transcription elongation complex > component IWS1

Organism: Anthoceros agrestis
Source: MapMan bin assignment (PLAZA 5.0)

Genes assigned to this bin (2):
- AagrBONN_evm.TU.Sc2ySwM_362.903
- AagrBONN_evm.TU.Sc2ySwM_368.1707

Identifier: 15.3.5.4.2
Parent bin: RNA biosynthesis > RNA polymerase II-dependent transcription > transcription elongation > SPT6-IWS1 transcription elongation complex
